Organism: Lentzea alba. Proteins placed by automatic annotation (unreviewed entries).

Sub-pathway: heme O from protoheme
Step 1 of 1: heme o synthase (EC 2.5.1.141). Genes: ctaB (G7043_42765, A0A7C9VXI6)
  heme b + (2E,6E)-farnesyl diphosphate + H2O = Fe(II)-heme o + diphosphate [RHEA:28070]

Pathway: heme O biosynthesis (porphyrin-containing compound metabolism) in Lentzea alba.
